Protoheme biosynthesis in Drechslerella stenobrocha 248

Class: Porphyrin-containing compound metabolism. Proteins placed by automatic annotation (unreviewed entries).

Sub-pathway: protoheme from protoporphyrin-IX
Step 1 of 1: protoporphyrin ferrochelatase (EC 4.98.1.1). Genes: DRE_02698 (W7HX61)
  heme b + 2 H(+) = protoporphyrin IX + Fe(2+) [RHEA:22584]
